L-threonine biosynthesis in Crateriforma conspicua

Class: Amino-acid biosynthesis. Proteins placed by automatic annotation (unreviewed entries).

Sub-pathway: L-threonine from L-aspartate
Step 1 of 5: aspartate kinase (EC 2.7.2.4). Genes: lysC (Pan14r_02290, A0A5C5XZX8)
  L-aspartate + ATP = 4-phospho-L-aspartate + ADP [RHEA:23776]
Step 2 of 5: aspartate-semialdehyde dehydrogenase (EC 1.2.1.11). Genes: asd (Pan14r_34130, A0A5C5Y8F8)
  L-aspartate 4-semialdehyde + phosphate + NADP(+) = 4-phospho-L-aspartate + NADPH + H(+) [RHEA:24284]
Step 3 of 5: homoserine dehydrogenase (EC 1.1.1.3). Genes: hom (Pan14r_02100, A0A5C5Y398)
  L-homoserine + NADP(+) = L-aspartate 4-semialdehyde + NADPH + H(+) [RHEA:15761]
